Fatty acids biosynthesis in Candidatus Aenigmarchaeota archaeon

Genome GCA_016432325.1 (Other_Archaea); 1 of 15 orthologous groups present.

- CaiD, Enoyl-CoA hydratase/carnithine racemase (COG1024; EC 4.2.1.17;EC 4.2.1.149): HYS81_01250 (QQG40020.1, 236 aa)
Not found in this genome: AccA (COG0825), AccB (COG0511), AccC (COG0439), AccD (COG0777), FabD (COG0331), FabH (COG0332), FabG (COG1028), FabA (COG0764), FabI (COG0623), FabB (COG0304), PaaJ (COG0183), FadB (COG1250), CaiA (COG1960), AcpP (COG0236)
